L-arabinan degradation in Tulasnella calospora MUT 4182

Class: Glycan metabolism. Proteins placed by automatic annotation (unreviewed entries).

Other members. Genes: M407DRAFT_82312 (A0A0C3Q811), M407DRAFT_21335 (A0A0C3QEI1), M407DRAFT_70313 (A0A0C3QQ44)
